Fatty acid biosynthesis in Alteribacter lacisalsi

Class: Lipid metabolism. Proteins placed by automatic annotation (unreviewed entries).

Member: beta-ketoacyl-[acyl-carrier-protein] synthase III (EC 2.3.1.180); branched-chain beta-ketoacyl-[acyl-carrier-protein] synthase (EC 2.3.1.300). Genes: fabH (CR205_02310, A0A2W0H946)
  malonyl-[ACP] + acetyl-CoA + H(+) = 3-oxobutanoyl-[ACP] + CO2 + CoA [RHEA:12080]
  2-methylpropanoyl-CoA + malonyl-[ACP] + H(+) = 4-methyl-3-oxopentanoyl-[ACP] + CO2 + CoA [RHEA:42268]
  butanoyl-CoA + malonyl-[ACP] + H(+) = 3-oxohexanoyl-[ACP] + CO2 + CoA [RHEA:42248]
  hexanoyl-CoA + malonyl-[ACP] + H(+) = 3-oxooctanoyl-[ACP] + CO2 + CoA [RHEA:42256]
  3-methylbutanoyl-CoA + malonyl-[ACP] + H(+) = 5-methyl-3-oxohexanoyl-[ACP] + CO2 + CoA [RHEA:42272]
  propanoyl-CoA + malonyl-[ACP] + H(+) = 3-oxopentanoyl-[ACP] + CO2 + CoA [RHEA:42244]
  (2S)-2-methylbutanoyl-CoA + malonyl-[ACP] + H(+) = (4S)-4-methyl-3-oxohexanoyl-[ACP] + CO2 + CoA [RHEA:42276]
  heptanoyl-CoA + malonyl-[ACP] + H(+) = 3-oxononanoyl-[ACP] + CO2 + CoA [RHEA:42260]
  pentanoyl-CoA + malonyl-[ACP] + H(+) = 3-oxoheptanoyl-[ACP] + CO2 + CoA [RHEA:42252]
Member: 3-oxoacyl-[acyl-carrier-protein] reductase (EC 1.1.1.100). Genes: CR205_19660 (A0A2W0H0Y0), CR205_05155 (A0A2W0HKE9)
  a (3R)-hydroxyacyl-[ACP] + NADP(+) = a 3-oxoacyl-[ACP] + NADPH + H(+) [RHEA:17397]
Member: beta-ketoacyl-[acyl-carrier-protein] synthase I (EC 2.3.1.41); beta-ketoacyl-[acyl-carrier-protein] synthase II (EC 2.3.1.179). Genes: fabF (CR205_02315, A0A2W0HK41)
  a fatty acyl-[ACP] + malonyl-[ACP] + H(+) = a 3-oxoacyl-[ACP] + holo-[ACP] + CO2 [RHEA:22836]
  (9Z)-hexadecenoyl-[ACP] + malonyl-[ACP] + H(+) = 3-oxo-(11Z)-octadecenoyl-[ACP] + holo-[ACP] + CO2 [RHEA:55040]
Other members. Genes: acpP (CR205_05160, A0A2W0HB04), accB (CR205_08340, A0A2W0HGZ8), CR205_14370 (A0A2W0HJ75)
